Phytyl-PP biosynthesis

Organism: Phyllostachys edulis
Source: Plant Reactome R-PED-1119602; GO: phytyl diphosphate biosynthetic process (GO:0033521)

Inferred computationally, by protein orthology, from the curated rice pathway; names of forms and residue numbers follow that pathway's proteins.

Part of: Secondary metabolism

Steps in order:

Step 1: geranylgeranyl diphosphate+NADPH->dihydrogeranylgeranyl-PP+NADP+
Inputs: geranylgeranyl diphosphate + NADPH
Outputs: dihydrogeranylgeranyl-PP + NADP+
Takes place in: plastid stroma
Enzyme or catalyst: Homologues of geranylgeranyl reductase (LOC_OS02G51080.1), oxidoreductase activity, acting on the CH-CH group of donors, NAD or NADP as acceptor (EC 1.3.1)
Where:
  geranylgeranyl diphosphate = 2-trans,6-trans,10-trans-geranylgeranyl diphosphate
  Homologues of geranylgeranyl reductase (LOC_OS02G51080.1) = any of PH01000135G1210, PH01218197G0010
Leads to: step 2

Step 2: dihydrogeranylgeranyl-PP+NADPH->tetrahydrogeranylgeranyl-PP+NADP+
Inputs: NADPH + dihydrogeranylgeranyl-PP
Outputs: tetrahydrogeranylgeranyl-PP + NADP+
Takes place in: plastid stroma
Enzyme or catalyst: Homologues of geranylgeranyl reductase (LOC_OS02G51080.1), oxidoreductase activity, acting on the CH-CH group of donors, NAD or NADP as acceptor (EC 1.3.1)
Leads to: step 3

Step 3: tetrahydrogeranylgeranyl-PP+NADPH->phytyl-PP+NADP+
Inputs: tetrahydrogeranylgeranyl-PP + NADPH
Outputs: phytyl-PP + NADP+
Takes place in: plastid stroma
Enzyme or catalyst: Homologues of geranylgeranyl reductase (LOC_OS02G51080.1), oxidoreductase activity, acting on the CH-CH group of donors, NAD or NADP as acceptor (EC 1.3.1)
Where:
  phytyl-PP = (E)-3,7,11,15-tetramethylhexadec-2-en-1-yl diphosphate

Genes (2): PH01000135G1210, PH01218197G0010